Peptidyl-diphthamide biosynthesis in Trichogramma brassicae

Class: Protein modification. Proteins placed by automatic annotation (unreviewed entries).

Member: diphthine--ammonia ligase (EC 6.3.1.14). Genes: TBRA_LOCUS2444 (A0A6H5I294)
  diphthine-[translation elongation factor 2] + NH4(+) + ATP = diphthamide-[translation elongation factor 2] + AMP + diphosphate + H(+) [RHEA:19753]
Member: 2-(3-amino-3-carboxypropyl)histidine synthase (EC 2.5.1.108). Genes: TBRA_LOCUS14211 (A0A6H5IW63)
  L-histidyl-[translation elongation factor 2] + S-adenosyl-L-methionine = 2-[(3S)-amino-3-carboxypropyl]-L-histidyl-[translation elongation factor 2] + S-methyl-5'-thioadenosine + H(+) [RHEA:36783]
Member: diphthine methyl ester synthase (EC 2.1.1.314). Genes: TBRA_LOCUS3205 (A0A6H5HZH5)
  2-[(3S)-amino-3-carboxypropyl]-L-histidyl-[translation elongation factor 2] + 4 S-adenosyl-L-methionine = diphthine methyl ester-[translation elongation factor 2] + 4 S-adenosyl-L-homocysteine + 3 H(+) [RHEA:42652]
Other members. Genes: TBRA_LOCUS7881 (A0A6H5ID70)
